CTP biosynthesis via de novo pathway in Ichthyophthirius multifiliis

Class: Pyrimidine metabolism. Proteins placed by automatic annotation (unreviewed entries).

Sub-pathway: CTP from UDP
Step 2 of 2: CTP synthase (glutamine hydrolyzing) (EC 6.3.4.2). Genes: IMG5_051090 (G0QMQ6), IMG5_108830 (G0QTI5)
  UTP + L-glutamine + ATP + H2O = CTP + L-glutamate + ADP + phosphate + 2 H(+) [RHEA:26426]
